Regulon: LOC104820864 targets
Species: Tarenaya hassleriana
Database: PlantRegMap
Product: NAC domain-containing protein 45
Method: promoter motif matches that lie in conserved elements or pass the FunTFBS conservation filter

Targets with a functional binding site (FunTFBS) (71):
LOC104822039 LOC104814252 LOC104822713 LOC104817607 LOC104816801 LOC104825927 LOC104820197 LOC104817844 LOC104820742 LOC104819170 LOC104809215 LOC104825386 LOC104815659 LOC104805377 LOC104798487 LOC104817720 LOC104807345 LOC104809212 LOC104827699 LOC104799460 LOC104818512 LOC104810840 LOC104810750 LOC104813076 LOC104818853
LOC104801668 LOC104810953 LOC104810868 LOC104799156 LOC104798998 LOC104806638 LOC104825493 LOC104814297 LOC104810751 LOC104824630 LOC104821068 LOC104807325 LOC104810883 LOC104825926 LOC104803130 LOC104825641 LOC104816014 LOC104805539 LOC104810393 LOC104820249 LOC104820184 LOC104814298 LOC104806561 LOC104800349 LOC104810884
LOC104803693 LOC104805810 LOC104822510 LOC104824384 LOC104810177 LOC104816077 LOC104801667 LOC104811521 LOC104803252 LOC104812819 LOC104803046 LOC104820702 LOC104802192 LOC104806143 LOC104818513 LOC104826993 LOC104815134 LOC104822746 LOC104808637 LOC104822744 LOC104801058

Targets with a motif in a conserved element (162):
LOC104798927, LOC104799180, LOC104799340, LOC104800043, LOC104800071, LOC104800140, LOC104800642, LOC104801033, LOC104801056, LOC104801159, LOC104801328, LOC104801634, LOC104801636, LOC104801638, LOC104801749, LOC104801861, LOC104801976, LOC104802237, LOC104802263, LOC104802406, LOC104802601, LOC104802698, LOC104802969, LOC104802977, LOC104803073,
LOC104803108, LOC104803387, LOC104803588, LOC104803883, LOC104804135, LOC104804154, LOC104804183, LOC104804185, LOC104804397, LOC104804398, LOC104804690, LOC104805059, LOC104805114, LOC104805136, LOC104805139, LOC104805180, LOC104805792, LOC104805793, LOC104806142, LOC104806256, LOC104806295, LOC104806298, LOC104806350, LOC104806714, LOC104806920,
LOC104807467, LOC104807605, LOC104807660, LOC104807759, LOC104807991, LOC104808156, LOC104808215, LOC104808640, LOC104808758, LOC104809380, LOC104809538, LOC104809589, LOC104810125, LOC104810653, LOC104810848, LOC104811090, LOC104811241, LOC104811492, LOC104811664, LOC104811695, LOC104811838, LOC104812188, LOC104812260, LOC104812340, LOC104812398,
LOC104812771, LOC104812834, LOC104812880, LOC104813183, LOC104813184, LOC104813308, LOC104813475, LOC104813538, LOC104813777, LOC104813933, LOC104814099, LOC104814132, LOC104814420, LOC104814868, LOC104814880, LOC104814923, LOC104815580, LOC104815597, LOC104815607, LOC104815948, LOC104816115, LOC104816368, LOC104816426, LOC104816589, LOC104817151,
LOC104817154, LOC104817260, LOC104817432, LOC104817469, LOC104817661, LOC104817719, LOC104817733, LOC104817751, LOC104817773, LOC104817932, LOC104818228, LOC104818456, LOC104818486, LOC104818564, LOC104819058, LOC104819072, LOC104819102, LOC104819371, LOC104819372, LOC104819585, LOC104819774, LOC104820078, LOC104820546, LOC104820573, LOC104820854,
LOC104821090, LOC104821180, LOC104821751, LOC104822377, LOC104822539, LOC104822684, LOC104822719, LOC104822735, LOC104823453, LOC104823529, LOC104823642, LOC104823835, LOC104823957, LOC104823960, LOC104824138, LOC104824188, LOC104824252, LOC104824436, LOC104824844, LOC104824976, LOC104825089, LOC104825091, LOC104825489, LOC104825865, LOC104826187,
LOC104826675, LOC104826827, LOC104826915, LOC104826979, LOC104827085, LOC104827261, LOC104827468, LOC104827545, LOC104827756, TRNAD-GUC, TRNAE-CUC, TRNAK-CUU
